Ascorbate and aldarate metabolism - Methanocorpusculum labreanum
KEGG pathway mla00053
Organism: Methanocorpusculum labreanum (Prokaryotes > Archaea > Methanobacteriota > Methanocorpusculum)
Genes are placed on KEGG's reference pathway by orthology. The organism may not use every step.
Class: Metabolism > Carbohydrate metabolism

UDP-GlcA/GalA biosynthesis, UDP-Glc => UDP-GlcA => UDP-GalA (module M00999, complete in this genome):
Step 1: UDP-glucose => UDP-glucuronate. UDP-glucose + H2O + 2 NAD+ <=> UDP-glucuronate + 2 NADH + 2 H+ (R00286, EC 1.1.1.22). Catalysed by UDPglucose 6-dehydrogenase: Mlab_0900.
Step 2: UDP-glucuronate <=> UDP-D-galacturonate (R01385, EC 5.1.3.6). Catalysed by UDP-glucuronate 4-epimerase: Mlab_0897.

Further reactions:
* D-Glucuronolactone <=> D-Glucarate. D-Glucuronolactone + NAD+ + 2 H2O <=> D-Glucarate + NADH + H+ (R02957, EC 1.2.1.3). Catalysed by aldehyde dehydrogenase (NAD+): Mlab_0388.
* 2,5-Dioxopentanoate <=> 2-Oxoglutarate. 2,5-Dioxopentanoate + NADP+ + H2O <=> 2-Oxoglutarate + NADPH + H+ (R00264, EC 1.2.1.3). Catalysed by aldehyde dehydrogenase (NAD+): Mlab_0388.

Modules complete in this genome:
* UDP-GlcA/GalA biosynthesis, UDP-Glc => UDP-GlcA => UDP-GalA (M00999)
